# Folate biosynthesis - Mycobacterium malmoense
KEGG pathway mmam00790
Organism: Mycobacterium malmoense (Prokaryotes > Bacteria > Actinomycetota > Mycobacterium)
Derived from the reference map by orthology, which does not show that the pathway is active here.
Class: Metabolism > Metabolism of cofactors and vitamins

[Tetrahydrofolate biosynthesis, GTP => THF (module M00126, partly present)]
1) GTP => Formamidopyrimidine nucleoside triphosphate. GTP + H2O <=> Formamidopyrimidine nucleoside triphosphate (R00428, EC 3.5.4.16). Catalysed by GTP cyclohydrolase IA: folE (K3U93_22940).
2) Formamidopyrimidine nucleoside triphosphate => 2,5-Diaminopyrimidine nucleoside triphosphate. Formamidopyrimidine nucleoside triphosphate + H2O <=> 2,5-Diaminopyrimidine nucleoside triphosphate + Formate (R05046, EC 3.5.4.16). Catalysed by GTP cyclohydrolase IA: folE.
3) 2,5-Diaminopyrimidine nucleoside triphosphate <=> 2,5-Diamino-6-(5'-triphosphoryl-3',4'-trihydroxy-2'-oxopentyl)-amino-4-oxopyrimidine (R05048, EC 3.5.4.16). Catalysed by GTP cyclohydrolase IA: folE.
4) 2,5-Diamino-6-(5'-triphosphoryl-3',4'-trihydroxy-2'-oxopentyl)-amino-4-oxopyrimidine => 7,8-Dihydroneopterin 3'-triphosphate. 7,8-Dihydroneopterin 3'-triphosphate + H2O <=> 2,5-Diamino-6-(5'-triphosphoryl-3',4'-trihydroxy-2'-oxopentyl)-amino-4-oxopyrimidine (R04639, EC 3.5.4.16). Catalysed by GTP cyclohydrolase IA: folE.
5) 7,8-Dihydroneopterin 3'-triphosphate => Dihydroneopterin phosphate. Reaction R04638. No gene is listed for this step.
6) Dihydroneopterin phosphate => 7,8-Dihydroneopterin. Reaction R04621. No gene is listed for this step.
7) 7,8-Dihydroneopterin => 6-(Hydroxymethyl)-7,8-dihydropterin. 7,8-Dihydroneopterin <=> Glycolaldehyde + 6-(Hydroxymethyl)-7,8-dihydropterin (R03504, EC 4.1.2.25). Catalysed by 7,8-dihydroneopterin aldolase/epimerase/oxygenase: folB (K3U93_22930).
8) 6-(Hydroxymethyl)-7,8-dihydropterin => 6-Hydroxymethyl-7,8-dihydropterin diphosphate. ATP + 6-(Hydroxymethyl)-7,8-dihydropterin <=> AMP + 6-Hydroxymethyl-7,8-dihydropterin diphosphate (R03503, EC 2.7.6.3). Catalysed by 2-amino-4-hydroxy-6-hydroxymethyldihydropteridine diphosphokinase: folK (K3U93_22925).
9) From the product of step 7: 6-(Hydroxymethyl)-7,8-dihydropterin => Dihydropteroate. 6-(Hydroxymethyl)-7,8-dihydropterin + 4-Aminobenzoate <=> Dihydropteroate + H2O (R03066, EC 2.5.1.15). Catalysed by dihydropteroate synthase: folP (K3U93_18155), folP (K3U93_22935).
10) From the product of step 8: 6-Hydroxymethyl-7,8-dihydropterin diphosphate => Dihydropteroate. 6-Hydroxymethyl-7,8-dihydropterin diphosphate + 4-Aminobenzoate <=> Diphosphate + Dihydropteroate (R03067, EC 2.5.1.15). Catalysed by dihydropteroate synthase: folP.
11) Dihydropteroate => Dihydrofolate. ATP + Dihydropteroate + L-Glutamate <=> ADP + Orthophosphate + Dihydrofolate (R02237, EC 6.3.2.12, 6.3.2.17). Catalysed by dihydrofolate synthase / folylpolyglutamate synthase: K3U93_16170.
12) Dihydrofolate <=> Tetrahydrofolate. Tetrahydrofolate + NAD+ <=> Dihydrofolate + NADH + H+ (R00936, EC 1.5.1.3). Catalysed by dihydrofolate reductase: K3U93_08670. Alternatively: Tetrahydrofolate + NADP+ <=> Dihydrofolate + NADPH + H+ (R00939, EC 1.5.1.3). Catalysed by dihydrofolate reductase: K3U93_08670.

[Molybdenum cofactor biosynthesis, GTP => molybdenum cofactor (module M00880, partly present)]
1) GTP => (8S)-3',8-Cyclo-7,8-dihydroguanosine 5'-triphosphate. GTP + S-Adenosyl-L-methionine + Reduced acceptor <=> (8S)-3',8-Cyclo-7,8-dihydroguanosine 5'-triphosphate + 5'-Deoxyadenosine + L-Methionine + Acceptor (R09394, EC 4.1.99.22). Catalysed by GTP 3',8-cyclase: moaA (K3U93_20280).
2) (8S)-3',8-Cyclo-7,8-dihydroguanosine 5'-triphosphate => Precursor Z. (8S)-3',8-Cyclo-7,8-dihydroguanosine 5'-triphosphate + H2O <=> Precursor Z + Diphosphate (R11372, EC 4.6.1.17). Catalysed by cyclic pyranopterin monophosphate synthase: moaC (K3U93_20305).
3) Precursor Z => Molybdopterin. Precursor Z + 2 Thiocarboxy-[sulfur-carrier protein] <=> Molybdopterin + 2 Sulfur-carrier protein (R09395, EC 2.8.1.12). Catalysed by molybdopterin synthase catalytic subunit: K3U93_20295.
4) Molybdopterin => Adenylated molybdopterin. Reaction R09726. No gene is listed for this step.
5) Adenylated molybdopterin => Molybdoenzyme molybdenum cofactor. Adenylated molybdopterin + Molybdate <=> Molybdoenzyme molybdenum cofactor + AMP + H2O (R09735, EC 2.10.1.1). Catalysed by molybdopterin molybdotransferase: K3U93_19725, K3U93_03220.

[Further reactions]
GTP => 2,5-Diamino-6-(5-phospho-D-ribosylamino)pyrimidin-4(3H)-one. GTP + 4 H2O <=> Formate + 2,5-Diamino-6-(5-phospho-D-ribosylamino)pyrimidin-4(3H)-one + 2 Orthophosphate (R00425, EC 3.5.4.25). Catalysed by 3,4-dihydroxy 2-butanone 4-phosphate synthase / GTP cyclohydrolase II: ribB (K3U93_16410), K3U93_10070.
7,8-Dihydroneopterin => 7,8-Dihydroxanthopterin. 7,8-Dihydroneopterin + Oxygen <=> 7,8-Dihydroxanthopterin + Formate + Glycolaldehyde (R11037, EC 1.13.11.81). Catalysed by 7,8-dihydroneopterin aldolase/epimerase/oxygenase: folB.
7,8-Dihydroneopterin <=> 7,8-Dihydromonapterin (R11073, EC 5.1.99.8). Catalysed by 7,8-dihydroneopterin aldolase/epimerase/oxygenase: folB.
Dihydrofolate <=> Folate. Dihydrofolate + NAD+ <=> Folate + NADH + H+ (R02235, EC 1.5.1.3). Catalysed by dihydrofolate reductase: K3U93_08670.
Folate => Tetrahydrofolate. Tetrahydrofolate + 2 NAD+ <=> Folate + 2 NADH + 2 H+ (R00937, EC 1.5.1.3). Catalysed by dihydrofolate reductase: K3U93_08670.
Tetrahydrofolate <=> THF-L-glutamate. ATP + Tetrahydrofolate + L-Glutamate <=> ADP + Orthophosphate + THF-L-glutamate (R00942, EC 6.3.2.17). Catalysed by dihydrofolate synthase / folylpolyglutamate synthase: K3U93_16170.
Folate => Tetrahydrofolate. Tetrahydrofolate + 2 NADP+ <=> Folate + 2 NADPH + 2 H+ (R00940, EC 1.5.1.3). Catalysed by dihydrofolate reductase: K3U93_08670.
Dihydrofolate <=> Folate. Dihydrofolate + NADP+ <=> Folate + NADPH + H+ (R02236, EC 1.5.1.3). Catalysed by dihydrofolate reductase: K3U93_08670.
4a-Hydroxytetrahydrobiopterin => Dihydrobiopterin. 4a-Hydroxytetrahydrobiopterin <=> Dihydrobiopterin + H2O (R04734, EC 4.2.1.96). Catalysed by 4a-hydroxytetrahydrobiopterin dehydratase: K3U93_18585.
7,8-Dihydrobiopterin => Tetrahydrobiopterin. Tetrahydrobiopterin + NADP+ <=> 7,8-Dihydrobiopterin + NADPH + H+ (R11765, EC 1.5.1.3). Catalysed by dihydrofolate reductase: K3U93_08670.
Molybdoenzyme molybdenum cofactor => Guanylyl molybdenum cofactor. Molybdoenzyme molybdenum cofactor + GTP <=> Guanylyl molybdenum cofactor + Diphosphate (R11581, EC 2.7.7.77). Catalysed by molybdenum cofactor guanylyltransferase: K3U93_16230.
Chorismate => 4-Amino-4-deoxychorismate. Chorismate + L-Glutamine <=> 4-Amino-4-deoxychorismate + L-Glutamate (R01716, EC 2.6.1.85). Catalysed by para-aminobenzoate synthetase component II: K3U93_00075; para-aminobenzoate synthetase component I: K3U93_19640.
4-Amino-4-deoxychorismate => 4-Aminobenzoate. 4-Amino-4-deoxychorismate <=> 4-Aminobenzoate + Pyruvate (R05553, EC 4.1.3.38). Catalysed by 4-amino-4-deoxychorismate lyase: K3U93_21730.
THF-polyglutamate <=> THF-polyglutamate. ATP + THF-polyglutamate(n) + L-Glutamate <=> ADP + Orthophosphate + THF-polyglutamate(n+1) (R04241, EC 6.3.2.17). Catalysed by dihydrofolate synthase / folylpolyglutamate synthase: K3U93_16170.

[Compounds on the reference map, across all species]
GTP; Tetrahydrofolate; 5-Phospho-alpha-D-ribose 1-diphosphate; 4-Hydroxybenzoate; Chorismate; Glycolaldehyde; Dihydrobiopterin; Tetrahydrobiopterin; Dihydrofolate; Folate; 4-Aminobenzoate; Sepiapterin; Dihydropteroate; 5,6,7,8-Tetrahydromethanopterin; 6-(Hydroxymethyl)-7,8-dihydropterin; 2,5-Diamino-6-(5-phospho-D-ribosylamino)pyrimidin-4(3H)-one; Pyrimidodiazepine; 7,8-Dihydrobiopterin; THF-polyglutamate; 6-Pyruvoyltetrahydropterin; 6-Lactoyl-5,6,7,8-tetrahydropterin; 6-Hydroxymethyl-7,8-dihydropterin diphosphate; 7,8-Dihydroneopterin; 7,8-Dihydroneopterin 3'-triphosphate; Formamidopyrimidine nucleoside triphosphate; 2,5-Diaminopyrimidine nucleoside triphosphate; Molybdopterin; Dihydroneopterin phosphate; Neopterin; 7,8-Dihydromethanopterin; 2,5-Diamino-6-(5'-triphosphoryl-3',4'-trihydroxy-2'-oxopentyl)-amino-4-oxopyrimidine; Biopterin; THF-L-glutamate; 4-Amino-4-deoxychorismate; 4a-Hydroxytetrahydrobiopterin; 7-Cyano-7-carbaguanine; 7-Aminomethyl-7-carbaguanine; Molybdoenzyme molybdenum cofactor; Precursor Z; Tetrahydrosarcinapterin; Adenylated molybdopterin; Guanylyl molybdenum cofactor; 6-Carboxy-5,6,7,8-tetrahydropterin; 7-Carboxy-7-carbaguanine; L-threo-Tetrahydrobiopterin; 4-(beta-D-Ribofuranosyl)aniline 5'-phosphate; N-[(7,8-Dihydropterin-6-yl)methyl]-4-(beta-D-ribofuranosyl)aniline 5'-phosphate; 7,8-Dihydroneopterin 2'-phosphate; 7,8-Dihydroneopterin 2',3'-cyclic phosphate; 5,6,7,8-Tetrahydromonapterin; 7,8-Dihydromonapterin; 7,8-Dihydroxanthopterin; 7,8-Dihydromonapterin 3'-triphosphate; 4-(beta-D-Ribofuranosyl)phenol 5'-phosphate; (8S)-3',8-Cyclo-7,8-dihydroguanosine 5'-triphosphate; Cytidylyl molybdenum cofactor; Thio-molybdenum cofactor; 6-(1'-Hydroxy-2'-oxopropyl)-tetrahydropterin

[Related pathways]
Purine metabolism; Benzoate degradation; Phenylalanine, tyrosine and tryptophan biosynthesis; One carbon pool by folate; Methane metabolism
